Organism: Rhodococcus spelaei. Proteins placed by automatic annotation (unreviewed entries).

Other members. Genes: lspA (FK531_09055, A0A541BMT1)

Pathway: lipoprotein biosynthesis (signal peptide cleavage) (protein modification) in Rhodococcus spelaei.
